EMBL GEMs Mycobacterium simiae MO323: Other Amino Acid Metabolism
Organism: Mycobacterium simiae MO323
4 reactions and 7 genes.
The model file names no subsystems; reactions are grouped by the subsystem or pathway that their identifiers have in BiGG, VMH, KEGG or MetaCyc, so a group may be only a fragment of its pathway.

reaction | equation | compartment | EC | gene rule | PMID
Amidase | H2O + Acetamide → Acetate + Ammonium | cytosol | 3.5.1.4 | WP_061556272.1 | -
Choline dehydrogenase | Choline + Nicotinamide adenine dinucleotide → Betaine aldehyde + H+ + Nicotinamide adenine dinucleotide - reduced | cytosol | 1.1.1.1 | WP_061555831.1 or WP_061555835.1 or WP_061558801.1 or WP_061559922.1 or WP_082811643.1 | -
D amino acid oxidase | D-Alanine + H2O + O2 → Hydrogen peroxide + Ammonium + Pyruvate | cytosol | 1.4.3.3 | WP_061555720.1 | -
NH4OH dissociation | H+ + Ammonium hydroxide ⇌ H2O + Ammonium | cytosol | - | - | -

Genes: WP_061556272.1, WP_061555831.1, WP_061555835.1, WP_061558801.1, WP_061559922.1, WP_082811643.1, WP_061555720.1